Organism: Quercus lobata
Source: ValleyoakCyc enzyme list, placed on PMN pathways by enzyme name (computationally predicted pathway/genome database)

Steps:
1. H+ + 2 pyruvate => (S)-2-acetolactate + CO2 (EC 2.2.1.6)
   enzyme: acetolactate synthase, encoded by QL01P052138, QL10P002814, QL10P002843, QL10P059641
2. (S)-2-acetolactate + NADPH + H+ => (2R)-2,3-dihydroxy-3-methylbutanoate + NADP+ (EC 1.1.1.86)
   enzyme: (2R)-2,3-dihydroxy-3-methylbutanoate:NADP+ oxidoreductase (isomerizing), encoded by QL08P041474, QL11P013354
3. (2R)-2,3-dihydroxy-3-methylbutanoate => 3-methyl-2-oxobutanoate + H2O (EC 4.2.1.9)
   enzyme: 2,3-dihydroxy-isovalerate dehydratase, encoded by QL06P023466, QL06P023475, QL07P012436, QL07P012465, QL07P030448
4. L-glutamate + 3-methyl-2-oxobutanoate <=> L-valine + 2-oxoglutarate (EC 2.6.1.42)
   no enzyme is linked to this step in the database

Genes (11): QL01P052138, CSR1, QL10P002843, QL10P059641, QL08P041474, QL11P013354, QL06P023466, QL06P023475, QL07P012436, QL07P012465, QL07P030448

The pathway described above is: L-valine biosynthesis

Identifier: VALSYN-PWY
Pathway class: L-valine Biosynthesis
Part of: superpathway of branched chain amino acid biosynthesis; superpathway of isoleucine and valine biosynthesis
Linked pathways: 3-methyl-2-oxobutanoate -> phosphopantothenate biosynthesis I -> L-alanine biosynthesis I -> L-leucine biosynthesis
Evidence in the reference record: experimental

Summary (from the reference record of this pathway):
All three branched-chain amino acids, leucine, isoleucine and valine, are essential amino acids, which human and animals must obtain from their diet. The biosynthesis pathways in plants are largely inferred from microbial pathways. Valine and leucine are both derived from pyruvate. Their biosynthesis shares the same initial steps. On the other hand, isoleucine is derived from threonine. However, the isoleucine biosynthesis pathway is almost parallel to valine biosynthesis, except for its first step which involves a threonine deaminase. These two pathways share four common enzymes, each enzyme has dual substrate specificity. Many steps in the branched-chain amino acid biosynthesis pathways are commercially significant targets for herbicides. They include threonine deaminase, acetolactate synthase, and ketol-acid reductoisomerase. This pathway occurs in plastids.
